EMBL GEMs Actinoalloteichus hoggarensis DSM 45943: TCA cycle
Organism: Actinoalloteichus hoggarensis DSM 45943
4 reactions and 5 genes.
The model file names no subsystems; reactions are grouped by the subsystem or pathway that their identifiers have in BiGG, VMH, KEGG or MetaCyc, so a group may be only a fragment of its pathway.

1. 2-oxoglutarate synthase (rev) (OOR3r), EC 1.2.7.3
   2-Oxoglutarate + Coenzyme A + H+ + Oxidized ferredoxin -> CO2 + Succinyl-CoA + Reduced ferredoxin  (cytosol)

2. Pyruvate carboxylase (PC), EC 6.4.1.1
   ATP + Bicarbonate + Pyruvate -> ADP + H+ + Oxaloacetate + Phosphate  (cytosol)
   Genes: WP_093940773.1 or WP_093943297.1

3. Pyruvate dehydrogenase (dihydrolipoamide dehydrogenase) reversible (PDHcr), EC 1.8.1.4
   Nicotinamide adenine dinucleotide + Dihydrolipoamide -> H+ + Nicotinamide adenine dinucleotide - reduced + Lipoamide  (cytosol)
   Genes: WP_093940445.1 or (WP_093943503.1 and WP_093944743.1)

4. Oxoglutarate dehydrogenase (lipoamide) (AKGDa), EC 1.2.4.2
   2-Oxoglutarate + H+ + Lipoamide <-> CO2 + S Succinyldihydrolipoamide  (cytosol)